Regulon: 921902 targets
Species: Arabidopsis lyrata
Database: PlantRegMap
Method: promoter motif matches that lie in conserved elements or pass the FunTFBS conservation filter

Targets with a functional binding site (FunTFBS) (45):
325952, 326692, 326799, 331796, 333079, 336372, 350119, 359365, 471079, 472749, 473236, 473425, 473471, 474560, 475592, 476133, 476982, 479285, 480733, 481013, 482518, 485131, 486765, 487692, 489268,
489694, 491722, 495218, 495249, 495613, 891161, 895208, 902923, 919014, 922187, 922306, 925239, 925915, 929399, 929843, 933374, 934167, 940535, 944962, 947132

Targets with a motif in a conserved element (266):
311357, 311362, 311525, 311847, 311961, 312706, 314007, 316416, 317584, 317933, 318465, 318837, 319167, 321400, 321816, 322461, 322499, 322675, 323555, 323836, 323986, 326812, 329848, 329936, 334013,
336838, 336986, 337192, 342380, 345479, 345641, 345894, 347894, 348150, 350216, 351234, 354934, 356437, 359144, 470102, 470646, 470878, 471334, 471608, 471699, 472107, 472116, 472119, 472220, 472598,
473504, 473765, 473903, 474052, 474085, 474982, 475162, 475285, 475701, 475702, 476098, 476362, 476539, 476579, 476986, 477067, 477104, 477281, 477496, 477804, 478093, 478354, 478609, 478735, 478877,
478975, 479007, 479439, 479753, 479857, 480093, 480247, 480519, 480917, 481003, 481213, 481450, 481938, 482149, 482168, 482394, 482468, 482724, 482866, 482897, 483146, 483622, 483824, 483883, 484402,
484445, 484491, 484578, 485048, 485395, 485521, 485546, 486143, 486375, 486404, 486412, 486475, 486516, 486626, 486734, 486735, 486740, 486807, 486932, 486999, 487121, 487124, 487156, 487244, 487321,
487451, 487504, 487745, 488048, 488361, 488595, 489137, 489211, 489354, 489405, 489986, 490196, 490392, 490949, 491154, 491286, 491776, 491885, 491924, 492149, 492722, 492964, 493067, 493362, 493913,
494794, 495143, 495769, 495812, 495856, 495982, 496112, 496250, 496399, 496560, 496584, 496774, 496979, 887883, 888319, 889430, 890287, 890389, 893404, 893605, 894322, 895777, 896828, 897162, 900551,
901307, 902531, 902707, 907291, 908529, 909750, 911052, 912232, 912447, 913197, 913657, 914000, 914004, 914105, 914177, 915047, 915561, 919476, 919477, 920166, 921105, 921317, 921327, 921680, 921902,
922123, 923670, 923674, 923838, 925686, 925964, 926119, 926706, 926773, 927111, 927517, 927993, 928368, 929158, 930537, 930992, 931009, 931560, 931590, 932069, 932285, 933142, 933443, 933559, 933944,
934840, 934930, 935864, 935867, 935868, 936587, 937017, 937074, 938278, 938476, 938640, 938648, 938779, 939100, 939518, 940170, 940419, 941044, 941068, 941859, 942271, 942381, 943881, 944156, 944223,
944375, 944726, 945018, 945315, 946981, 947583, 947869, 948881, 950075, 950495, 950508, 950983, 951204, 951335, 951631, 951789
